biotin biosynthesis I in Lelliottia amnigena
Subsystem of Lelliottia_amnigena_S18_bc18__testmultiplegenomes_RAST_fbamodel_SEED_model (TheMEMOLab/SalmonMicrobialGenomeAtlas_SMGA), a genome-scale metabolic model of Lelliottia amnigena. It holds 8 reactions and 6 genes.
The model file names no subsystems; reactions are grouped by the subsystem or pathway that their identifiers have in BiGG, VMH, KEGG or MetaCyc, so a group may be only a fragment of its pathway.

- Malonyl-acyl-carrierprotein- + Malonyl-acp-methyl-ester ⇌ CO2 + ACP + 3-Ketoglutaryl-ACP-methyl-ester in the cytosol_0. 3 oxo glutaryl acp methyl ester synthase, encoded by Lelliottia_amnigena_S18_bc18__testmultiplegenomes.RAST.CDS.1333 or Lelliottia_amnigena_S18_bc18__testmultiplegenomes.RAST.CDS.4625.
- NADPH + H+ + 3-Ketoglutaryl-ACP-methyl-ester ⇌ NADP + 3-Hydroxyglutaryl-ACP-methyl-ester in the cytosol_0. 3-oxo-glutaryl-[acp] methyl ester reductase (EC 1.1.1.100), encoded by Lelliottia_amnigena_S18_bc18__testmultiplegenomes.RAST.CDS.4623.
- 3-Hydroxyglutaryl-ACP-methyl-ester → H2O + Enoylglutaryl-ACP-methyl-esters in the cytosol_0. RXN-11477 (EC 4.2.1.59), encoded by Lelliottia_amnigena_S18_bc18__testmultiplegenomes.RAST.CDS.3702.
- NADPH + H+ + Enoylglutaryl-ACP-methyl-esters ⇌ NADP + Glutaryl-ACP-methyl-esters in the cytosol_0. RXN-11478 (EC 1.3.1.10), encoded by Lelliottia_amnigena_S18_bc18__testmultiplegenomes.RAST.CDS.314.
- Malonyl-acyl-carrierprotein- + Glutaryl-ACP-methyl-esters → CO2 + ACP + 3-Ketopimeloyl-ACP-methyl-esters in the cytosol_0. RXN-11479 (EC 2.3.1.41), encoded by Lelliottia_amnigena_S18_bc18__testmultiplegenomes.RAST.CDS.1333.
- NADPH + H+ + 3-Ketopimeloyl-ACP-methyl-esters ⇌ NADP + 3-hydroxypimeloyl-ACP-methyl-esters in the cytosol_0. 3-oxo-pimeloyl-[acp] methyl ester reductase (EC 1.1.1.100), encoded by Lelliottia_amnigena_S18_bc18__testmultiplegenomes.RAST.CDS.4623.
- 3-hydroxypimeloyl-ACP-methyl-esters → H2O + Enoylpimeloyl-ACP-methyl-esters in the cytosol_0. RXN-11481 (EC 4.2.1.59), encoded by Lelliottia_amnigena_S18_bc18__testmultiplegenomes.RAST.CDS.3702.
- 2 S-Adenosyl-L-methionine + L-Cysteine + Dethiobiotin → L-Alanine + 2 L-Methionine + BIOT + 2 5'-Deoxyadenosine in the cytosol_0. biotin synthase (EC 2.8.1.6), encoded by Lelliottia_amnigena_S18_bc18__testmultiplegenomes.RAST.CDS.4243.